Lipid metabolism > glycerolipid synthesis > phosphatidylcholine > CDP-choline pathway > aminoalcohol phosphotransferase
Arabidopsis thaliana, MapMan bin assignment (Mercator4 X4, Ensembl Plants 39)

Identifier: 5.2.3.1.3
Parent bin: Lipid metabolism > glycerolipid synthesis > phosphatidylcholine > CDP-choline pathway

Genes assigned to this bin (2):
- AAPT1 (aminoalcoholphosphotransferase 1)
- AAPT2 (aminoalcoholphosphotransferase)
